Organism: Litorilituus sediminis. Proteins placed by automatic annotation (unreviewed entries).

Sub-pathway: D-glycero-alpha-D-manno-heptose 7-phosphate and D-glycero-beta-D-manno-heptose 7-phosphate from sedoheptulose 7-phosphate
Step 1 of 1: D-sedoheptulose-7-phosphate isomerase (EC 5.3.1.28). Genes: gmhA (EMK97_14295, A0A4P6P934)
  2 D-sedoheptulose 7-phosphate = D-glycero-alpha-D-manno-heptose 7-phosphate + D-glycero-beta-D-manno-heptose 7-phosphate [RHEA:27489]

Pathway: D-glycero-D-manno-heptose 7-phosphate biosynthesis (carbohydrate biosynthesis) in Litorilituus sediminis.
